Ribosome 50S subunit in Isorropodon fossajaponicum endosymbiont JTNG4

Genome GCF_016592615.1 (Gammaproteobacteria); 33 of 33 orthologous groups present.

- RplA, Ribosomal protein L1 (COG0081): CVFO_RS00715 (WP_201339693.1, 231 aa)
- RplB, Ribosomal protein L2 (COG0090): CVFO_RS07975 (WP_201339490.1, 276 aa)
- RplC, Ribosomal protein L3 (COG0087): CVFO_RS07990 (WP_201339493.1, 242 aa)
- RplD, Ribosomal protein L4 (COG0088): CVFO_RS07985 (WP_201339492.1, 204 aa)
- RplE, Ribosomal protein L5 (COG0094): CVFO_RS07930 (WP_201339482.1, 179 aa)
- RplF, Ribosomal protein L6P/L9E (COG0097): CVFO_RS07915 (WP_201339479.1, 181 aa)
- RplI, Ribosomal protein L9 (COG0359): CVFO_RS05875 (WP_201339150.1, 150 aa)
- RplJ, Ribosomal protein L10 (COG0244): CVFO_RS00720 (WP_201339694.1, 174 aa)
- RplK, Ribosomal protein L11 (COG0080): CVFO_RS00710 (WP_201339692.1, 142 aa)
- RplL, Ribosomal protein L7/L12 (COG0222): CVFO_RS00725 (WP_201339695.1, 125 aa)
- RplM, Ribosomal protein L13 (COG0102): CVFO_RS00510 (WP_201339665.1, 142 aa)
- RplN, Ribosomal protein L14 (COG0093): CVFO_RS07940 (WP_174605730.1, 122 aa)
- RplO, Ribosomal protein L15 (COG0200): CVFO_RS07895 (WP_201340446.1, 144 aa)
- RplP, Ribosomal protein L16/L10AE (COG0197): CVFO_RS07955 (WP_201339486.1, 136 aa)
- RplQ, Ribosomal protein L17 (COG0203): CVFO_RS07860 (WP_201339470.1, 131 aa)
- RplR, Ribosomal protein L18 (COG0256): CVFO_RS07910 (WP_201339478.1, 115 aa)
- RplS, Ribosomal protein L19 (COG0335): CVFO_RS02805 (WP_201340090.1, 117 aa)
- RplT, Ribosomal protein L20 (COG0292): CVFO_RS03505 (WP_201340202.1, 119 aa)
- RplU, Ribosomal protein L21 (COG0261): CVFO_RS08235 (WP_201339530.1, 103 aa)
- RplV, Ribosomal protein L22 (COG0091): CVFO_RS07965 (WP_201339488.1, 110 aa)
- RplW, Ribosomal protein L23 (COG0089): CVFO_RS07980 (WP_201339491.1, 96 aa)
- RplX, Ribosomal protein L24 (COG0198): CVFO_RS07935 (WP_201339483.1, 103 aa)
- RplY, Ribosomal protein L25 (general stress protein Ctc) (COG1825): CVFO_RS08080 (WP_201339507.1, 225 aa)
- RpmA, Ribosomal protein L27 (COG0211): CVFO_RS08230 (WP_201339529.1, 85 aa)
- RpmB, Ribosomal protein L28 (COG0227): CVFO_RS06340 (WP_201339225.1, 78 aa)
- RpmC, Ribosomal protein L29 (COG0255): CVFO_RS07950 (WP_201339485.1, 62 aa)
- RpmD, Ribosomal protein L30/L7E (COG1841): CVFO_RS07900 (WP_201339476.1, 112 aa)
- RpmE, Ribosomal protein L31 (COG0254): CVFO_RS07005 (WP_201339326.1, 70 aa)
- RpmF, Ribosomal protein L32 (COG0333): CVFO_RS04355 (WP_201338861.1, 65 aa)
- RpmG, Ribosomal protein L33 (COG0267): CVFO_RS06335 (WP_201339224.1, 51 aa)
- RpmH, Ribosomal protein L34 (COG0230): CVFO_RS07140 (WP_201339349.1, 46 aa)
- RpmI, Ribosomal protein L35 (COG0291): CVFO_RS03500 (WP_071563888.1, 65 aa)
- RpmJ, Ribosomal protein L36 (COG0257): CVFO_RS07885 (WP_201339474.1, 37 aa)
